MapMan bin: Cell wall organisation > pectin > modification and degradation > polygalacturonase activities > polygalacturonase (QRT3)
Species: Lonicera japonica
Database: MapMan bin assignment (PLAZA 5.0)
Identifier: 21.3.5.1.2
Parent bin: Cell wall organisation > pectin > modification and degradation > polygalacturonase activities

Genes assigned to this bin (2):
- Lj1C1148G7
- Lj2A343T74
